Complex: Predicted complex SPMIP9-TRAT1
Organism: Homo sapiens
Complex Portal accession: CPX-13285

Components:
1. TRAT1 (T-cell receptor-associated transmembrane adapter 1, UniProt Q6PIZ9)
2. SPMIP9 (Protein SPMIP9, UniProt Q96LM6)

hu.MAP: huMAP3_00289.1
Evidence: machine learning method evidence used in automatic assertion (ECO:0008004)